EMBL GEMs Chryseobacterium indologenes CI 885: Exchange and demand reactions
Organism: Chryseobacterium indologenes CI 885
178 reactions.

Boundary reactions, extracellular space, both ways: D-Glucose; H2O; 1,4-alpha-D-glucan; 2-Dehydro-D-gluconate; H+; 2-Phosphoglycolate; L-Leucine; 3 Hydroxyphenylacetic acid; 3-Oxoadipate; 4-Aminobenzoate; 4-Hydroxybenzoate; Chloride; L-Arabinose; L Arabinitol; Acetaldehyde; Acetate; Choline; Phosphate; Adenosine; Inosine; Ammonium; 2-Oxoglutarate; L-Malate; D-Alanyl-D-alanine; L-Asparagine; L-Cysteine; D-Alanine; L-Glutamine; L-Threonine; L-Arginine; Allantoin; Cys-Gly; Maltose; Amylose (n=300 repeat units, alpha-1,4-glc); D Arabinose; Aerobactin minus Fe3; Aerobactin; Fe3+; L-Lysine; Ornithine; L-Aspartate; L-Phenylalanine; Arsenite; Arsenate; Potassium; L-Proline; Cellobiose; Methanol; Butyrate (n-C4:0); Benzoate; Calcium; Citrate; L-Citrulline; Magnesium; Mn2+; Co2+; Zinc; Succinate; Formate; Oxalate; CO2; Cu2+; Cu+; O2; L-Glutamate; Cytidine; Diacetyl; Deoxyadenosine; Deoxyinosine; Decanoate (n-C10:0); Deoxycytidine; Deoxyguanosine; Deoxyribose; Deoxyuridine; Phosphoethanolamine KDO(2)-lipid (A); D-Galacturonate; Ethanolamine; Ethanol; H2; Fe2+; Enterochelin; Fe-enterobactin; L-Fucose; Fumarate; D-Glucose 1-phosphate; Alpha-D-Galactose 1-phosphate; D-Galactose; Galactitol; Reduced glutathione; D-Gluconate; D-Glucuronate; Beta-1,3/1,4-glucan (Barley, n=6, Glc beta1->3,4 Glc); Beta-1,3/1,4-glucan (Barley, n=4, Glc beta1->3,4 Glc); D-Glyceraldehyde; Glycine betaine; Glycolate; Glycogen (n=1500 repeat units) (glc alpha 1,4/6 glc); Glycerol; Guanosine; Oxidized glutathione; Hydrogen peroxide; Guanine; Hydrogen sulfide; Protoheme; L-Histidine; 4-Hydroxyphenylacetate; Hypoxanthine; Hexanoate (n-C6:0); Taurine; Isobutyrate; Indole 3 acetaldehyde; Myo-Inositol; KDO(2)-lipid IV(A); Alpha L Arabinan; Lactose; L-alanine-D-glutamate; L-alanine-L-glutamate; L-Lactate; Laminaribiose; D-Malate; Mannotetraose; Two linked disacharide pentapeptide murein units (uncrosslinked, middle of chain); Two disacharide linked murein units, pentapeptide crosslinked tetrapeptide (A2pm->D-ala) (middle of chain); Two disacharide linked murein units, pentapeptide corsslinked tripeptide (A2pm->A2pm) (middle of chain); Three linked disacharide pentapeptide murein units (uncrosslinked, middle of chain); Three disacharide linked murein units (pentapeptide crosslinked tetrapeptide (A2pm->D-ala) tetrapeptide corsslinked tetrapeptide (A2pm->D-ala)) (middle of chain); Melibiose; L-Methionine; Undecaprenyl-diphospho-N-acetylmuramoyl-(N-acetylglucosamine)-L-ala-D-glu-meso-2,6-diaminopimeloyl-D-ala-D-ala; Undecaprenyl diphosphate; NMN; Nitrite; N Ribosylnicotinamide C11H15N2O5; Nitrate; Uridine; Oxaloacetate; Undecaprenyl diphosphate galactose-rhamnose-mannose-abequose-acetyl; Octanoate (n-C8:0); Orotate; Phenylacetic acid; Phthiocerol dimycocerosate A (Mtb); Propionate (n-C3:0); L-Prolinylglycine; Putrescine; Pyridoxine; Pyruvate; Sulfate; L-Tryptophan; L-Tyrosine; L-Valine.

Boundary reactions, extracellular space, both ways: Ribitol; Spermidine; Urea; D-Ribose; D-Sorbitol; Shikimate; Sulfur; D-tartrate; Thiamin; Thymidine; Thymine; Trimethylamine; Trimethylamine N-oxide; Toluene; Trehalose; Undecaprenyl phosphate; Xanthosine; Xylan (12 backbone units, 3 glcur side chain); Xylan (4 backbone units, 1 glcur side chain); Xylan (8 backbone units, 2 glcur side chain); Xylotriose; D-Xylose; Xylobiose; L-Xylulose.

Boundary reactions, cytosol, leaves the system: P-Cresol; 5'-deoxyribose; Lipoate (protein bound); Siroheme.